Glutathione metabolism - Saccharothrix hoggarensis
KEGG pathway shog00480
Organism: Saccharothrix hoggarensis (Prokaryotes > Bacteria > Actinomycetota > Saccharothrix)
Derived from the reference map by orthology, which does not show that the pathway is active here.
Only part of this genome's gene assignments is listed here.
Class: Metabolism > Metabolism of other amino acids

Reactions:
NADP+ => NADPH. Isocitrate + NADP+ <=> 2-Oxoglutarate + CO2 + NADPH + H+ (R00267, EC 1.1.1.42). Catalysed by isocitrate dehydrogenase: ACRAKH_31305.
NADP+ => NADPH. 6-Phospho-D-gluconate + NADP+ <=> D-Ribulose 5-phosphate + CO2 + NADPH + H+ (R01528, EC 1.1.1.44). Catalysed by 6-phosphogluconate dehydrogenase: gnd (ACRAKH_00015).
NADP+ => NADPH. beta-D-Glucose 6-phosphate + NADP+ <=> D-Glucono-1,5-lactone 6-phosphate + NADPH + H+ (R02736, EC 1.1.1.363, 1.1.1.49). Catalysed by glucose-6-phosphate 1-dehydrogenase: zwf (ACRAKH_23825).
